Phosphatidylethanolamine biosynthesis in Aulographum hederae CBS 113979

Class: Phospholipid metabolism. Proteins placed by automatic annotation (unreviewed entries).

Sub-pathway: phosphatidylethanolamine from CDP-diacylglycerol
Step 1 of 2: CDP-diacylglycerol--serine O-phosphatidyltransferase (EC 2.7.8.8). Genes: K402DRAFT_352450 (A0A6G1H585)
  a CDP-1,2-diacyl-sn-glycerol + L-serine = a 1,2-diacyl-sn-glycero-3-phospho-L-serine + CMP + H(+) [RHEA:16913]
Step 2 of 2: phosphatidylserine decarboxylase (EC 4.1.1.65). Genes: PSD1 (K402DRAFT_355605, A0A6G1GZF7), PSD2 (K402DRAFT_418046, A0A6G1HAG0)
  a 1,2-diacyl-sn-glycero-3-phospho-L-serine + H(+) = a 1,2-diacyl-sn-glycero-3-phosphoethanolamine + CO2 [RHEA:20828]

Not placed at a step:
Other members. Genes: K402DRAFT_352897 (A0A6G1H4Y2)
